Organism: Mus musculus (translated from human by orthology)

Regulation collected from pathway and interaction resources:
- Cma1 (Chymase) activates [this gene product] [HPRD, SIGNOR; PMID 9257865]
- Kel (Kell blood group glycoprotein homolog) activates [this gene product] [HPRD, SIGNOR; PMID 10438732]
- Signalling regulators without a cited paper, each inhibits [this gene product]: Nppa [Wang]
- Ctnnb1 (Catenin beta-1) induces transcription of [this gene product] [TFactS; PMID 12782598]
- E2f4 (Transcription factor E2F4) regulates transcription of [this gene product] [HTRIdb; PMID 17531812]
- Esr1 (Estrogen receptor) induces transcription of [this gene product] [DoRothEA-A, HTRI, HTRIdb, PAZAR, DoRothEA confidence A; PMID 20034404]
- Cleavage at Trp117 by Kel [SIGNOR; PMID 10438732]
- Cleavage at Tyr127 by Cma1 [SIGNOR; PMID 9257865]

Target: Edn3
Identifier: P48299
Protein name: Endothelin-3